Cell cycle organisation > mitosis and meiosis > sister chromatid separation > cohesin loading > SCC2-SCC4 adherin complex
Carica papaya, MapMan bin assignment (PLAZA 5.0)

Identifier: 13.3.4.2.1
Parent bin: Cell cycle organisation > mitosis and meiosis > sister chromatid separation > cohesin loading
Child terms with annotated genes: Cell cycle organisation > mitosis and meiosis > sister chromatid separation > cohesin loading > SCC2-SCC4 adherin complex > adherin (SCC2) (3); Cell cycle organisation > mitosis and meiosis > sister chromatid separation > cohesin loading > SCC2-SCC4 adherin complex > adherin (SCC4) (2)

Cell cycle organisation > mitosis and meiosis > sister chromatid separation > cohesin loading > SCC2-SCC4 adherin complex > adherin (SCC2) (3):
Cpa.g.sc14.167 Cpa.g.sc2744.1 Cpa.g.c43937

Cell cycle organisation > mitosis and meiosis > sister chromatid separation > cohesin loading > SCC2-SCC4 adherin complex > adherin (SCC4) (2):
- Cpa.g.sc2.260
- Cpa.g.sc2.261
